MapMan bin: RNA biosynthesis > RNA polymerase III-dependent transcription > TFIIIc transcription factor complex > promotor-binding component TFC3
Species: Brachypodium distachyon
Database: MapMan bin assignment (PLAZA 5.0)
Identifier: 15.4.4.3
Parent bin: RNA biosynthesis > RNA polymerase III-dependent transcription > TFIIIc transcription factor complex

Genes assigned to this bin (1):
- LOC100846116 (uncharacterized LOC100846116)
